Propanoyl-CoA degradation in Litoreibacter ascidiaceicola

Class: Metabolic intermediate metabolism. Proteins placed by automatic annotation (unreviewed entries).

Sub-pathway: succinyl-CoA from propanoyl-CoA
Step 1 of 3: propionyl-CoA carboxylase (EC 6.4.1.3). Genes: SAMN05444273_101565 (A0A1M4TWW7)
  propanoyl-CoA + hydrogencarbonate + ATP = (S)-methylmalonyl-CoA + ADP + phosphate + H(+) [RHEA:23720]
